Organism: Oryza sativa Japonica Group
Source: MapMan bin assignment (MapMan store resource 541)

Genes assigned to this bin (9):
LOC4347312 LOC4330797 LOC4330625 LOC4340704 LOC4345635 LOC4327018 LOC4349239 LOC4340498 LOC4343189

MapMan bin: Photosynthesis > photophosphorylation > photosystem II > photosynthetic acclimation > thylakoid grana stacking > regulatory factor (CURT)
Identifier: 1.1.1.5.4.2
Parent bin: Photosynthesis > photophosphorylation > photosystem II > photosynthetic acclimation > thylakoid grana stacking
